Pathway: Efferocytosis - Bicyclus anynana (squinting bush brown)
KEGG pathway bany04148
Organism: Bicyclus anynana (squinting bush brown) (Eukaryotes > Animals > Insects > Lepidoptera)
Derived from the reference map by orthology, which does not show that the pathway is active here.
Class: Cellular Processes > Transport and catabolism

Interactions and regulation (reference wiring, genes placed by orthology):
* Key: -> activation, -| inhibition, => induced expression, =| repressed expression, --- binding, -+- dissociation, ..> indirect effect, -/- lost interaction, ... state change.
* 112052035 [ANO4] ... Phosphatidylserine
* 112058405 [XKR4_6_7] ... Phosphatidylserine
* ATP8A/112047646 [ATP11] --- CDC50
* ATP8A/112047646 [ATP11] ... Phosphatidylserine
* drpr --- ced-6
* ced-6 -> RhoL/Mtl/112053760 [RAC1]
* hop phosphorylates rl
* Dsor1 phosphorylates rl
* rl => SERCA (indirect effect)
* SERCA -| CaMKII (indirect effect)
* CaMKII phosphorylates P38mapk
* P38mapk phosphorylates MAPk-Ak2
* Crk -> mbc (binding/association)
* mbc -> RhoL/Mtl/112053760 [RAC1]
* Ced-12 --- mbc
* Rab5 --- Vps8 group (Vps8, Vps11, Vps16A, dor, car)
* Mkp3 -| rl
* Vps11 group (Vps11, Vps16A, dor, car, Vps39, lt) --- Rab7

Genes:
* Caspase1 (112054726): caspase-1 [K04397; EC 3.4.22.60]
* ICE (112058547): caspase isoform X1 [K04397; EC 3.4.22.60]
* 112048390: sphingosine kinase 1 [K04718; EC 2.7.1.91]
* iPLA2-VIA (112048385): 85/88 kDa calcium-independent phospholipase A2 [K16343; EC 3.1.1.4]
* Tace (112051369): ADAM 17-like protease isoform X1 [K06059; EC 3.4.24.86]
* 112043461: uncharacterized protein LOC112043461 [K06704; EC 3.4.24.81]
* kuz (112053037): disintegrin and metalloproteinase domain-containing protein 10 [K06704; EC 3.4.24.81]
* 112054680: disintegrin and metalloproteinase domain-containing protein 10-like [K06704; EC 3.4.24.81]
* 112058365: hypoxia-inducible factor 1-alpha isoform X1 [K08268]
* tgo (112046886): aryl hydrocarbon receptor nuclear translocator homolog isoform X1 [K09097]
* hop (112046715): tyrosine-protein kinase hopscotch [K04447; EC 2.7.10.2]
* rl (112043463): mitogen-activated protein kinase ERK-A [K04371; EC 2.7.11.24]
* Dsor1 (112055733): dual specificity mitogen-activated protein kinase kinase dSOR1 [K04368; EC 2.7.12.2]
* CrebB (112052434): cyclic AMP response element-binding protein [K05870]
* SERCA (112052150): calcium-transporting ATPase sarcoplasmic/endoplasmic reticulum type isoform X1 [K05853; EC 7.2.2.10]
* CaMKII (112043709): calcium/calmodulin-dependent protein kinase type II alpha chain [K04515; EC 2.7.11.17]
* P38mapk (112044245): mitogen-activated protein kinase p38b isoform X1 [K04441; EC 2.7.11.24]
* MAPk-Ak2 (112045104): MAP kinase-activated protein kinase 2 [K04443; EC 2.7.11.1]
* Mkp3 (112048567): dual specificity protein phosphatase Mpk3 [K04459; EC 3.1.3.16, 3.1.3.48]
* 112052035: anoctamin-4 isoform X1 [K19499]
* 112058405: XK-related protein 6 [K26811]
* ATP8A (112051168): probable phospholipid-transporting ATPase IA isoform X1 [K14802; EC 7.6.2.1]
* 112047646: phospholipid-transporting ATPase IF-like [K26934; EC 7.6.2.1]
* CDC50 (112056334): cell cycle control protein 50A [K26935]
* Fak (112051544): focal adhesion kinase 1 isoform X1 [K05725; EC 2.7.10.2]
* Crk (112056202): adapter molecule Crk [K04438]
* Ced-12 (112058480): engulfment and cell motility protein 1 [K12366]
* mbc (112054363): dedicator of cytokinesis protein 1 isoform X1 [K13708]
* RhoL (112051436): ras-like GTP-binding protein RhoL [K04392]
* 112053760: ras-related protein Rac1 [K04392]
* Mtl (112057766): ras-related C3 botulinum toxin substrate 1 [K04392]
* Crt (112045067): calreticulin [K08057]
* drpr (112050837): protein draper isoform X1 [K24068]
* ced-6 (112045952): PTB domain-containing adapter protein ced-6 [K23285]
* Rab5 (112049326): ras-related protein Rab-5B isoform X1 [K07888]
* Vps8 (112046284): vacuolar protein sorting-associated protein 8 homolog [K20178]
* Vps11 (112045542): vacuolar protein sorting-associated protein 11 homolog [K20179]
* Vps16A (112049615): vacuolar protein sorting-associated protein 16 homolog [K20180]
* dor (112050513): vacuolar protein sorting-associated protein 18 homolog isoform X2 [K20181]
* car (112047606): vacuolar protein sorting-associated protein 33A [K20182]
* Rab14 (112058562): ras-related protein Rab-14 [K07881]
* Vps39 (112053918): vam6/Vps39-like protein [K20183]
* lt (112051446): vacuolar protein sorting-associated protein 41 homolog [K20184]
* Rab7 (112051773): ras-related protein Rab-7a [K07897; EC 3.6.5.2]
* arg (112043352): arginase, hepatic [K01476; EC 3.5.3.1]
* 112053849: ornithine decarboxylase 2-like [K01581; EC 4.1.1.17]
* 112054602: ornithine decarboxylase 2-like [K01581; EC 4.1.1.17]
* 112042787: ubiquinol-cytochrome c reductase iron-sulfur subunit-like [K00411; EC 7.1.1.8]
* 112053478: cytochrome b-c1 complex subunit Rieske, mitochondrial-like [K00411; EC 7.1.1.8]
* exd (112056072): homeobox protein extradenticle isoform X1 [K09355]
* 112047064: lipase 3-like [K01052; EC 3.1.1.13]
* 112049075: lipase 1 [K01052; EC 3.1.1.13]
* 112052007: lipase 1-like [K01052; EC 3.1.1.13]
* 112053289: lipase 1-like [K01052; EC 3.1.1.13]
* 112055325: lipase 3-like [K01052; EC 3.1.1.13]
* 112056783: lipase 3 [K01052; EC 3.1.1.13]
* 112056810: lipase 1-like [K01052; EC 3.1.1.13]
* 112051868: phospholipase A2 group XV [K06129; EC 3.1.1.5]
* Glut1 (112045859): glucose transporter type 1 isoform X1 [K07299]
* 112050337: glucose transporter type 1 isoform X1 [K07299]
* 112058517: solute carrier family 2, facilitated glucose transporter member 1 isoform X1 [K07299]
* 112042902: tyrosine-protein phosphatase corkscrew [K07293; EC 3.1.3.48]
* csw (112053486): tyrosine-protein phosphatase corkscrew [K07293; EC 3.1.3.48]
